# Protein translocation > nucleus > nucleocytoplasmic transport > nuclear pore complex (NPC) > cytoplasmic filaments

Organism: Gossypium hirsutum
Source: MapMan bin assignment (PLAZA 5.0)

Protein translocation > nucleus > nucleocytoplasmic transport > nuclear pore complex (NPC) > cytoplasmic filaments > nucleoporin (NUP214) (2):
Gohir.D08G092400, Gohir.A08G083000

Protein translocation > nucleus > nucleocytoplasmic transport > nuclear pore complex (NPC) > cytoplasmic filaments > nucleoporin (CG1) (1):
Gohir.D04G008200

Identifier: 23.5.1.1.7
Parent bin: Protein translocation > nucleus > nucleocytoplasmic transport > nuclear pore complex (NPC)
Child terms with annotated genes: Protein translocation > nucleus > nucleocytoplasmic transport > nuclear pore complex (NPC) > cytoplasmic filaments > nucleoporin (NUP214) (2); Protein translocation > nucleus > nucleocytoplasmic transport > nuclear pore complex (NPC) > cytoplasmic filaments > nucleoporin (CG1) (1)
